Glycerophospholipid metabolism in Vibrio harveyi 1DA3 (part 2 of 2)
Subsystem of AGORA2 Vibrio harveyi 1DA3, a genome-scale metabolic model of Vibrio harveyi 1DA3, version 2.01. It holds 181 reactions and 31 genes.

93. anteisoheptadecanoyl-phosphatidylserine decarboxylase, EC 4.1.1.65
   H+ + Phosphatidylserine (14-methyl-hexadecanoyl, anteiso-C17) -> CO2 + Phosphatidylethanolamine (14-methyl-hexadecanoyl, anteiso-C17)  (cytosol)
   Genes: Vibrio_harveyi_1DA3__.RAST.CDS.214

94. isotetradecanoyl-glycerol-3-phosphate O-acyltransferase, EC 2.3.1.15
   Glycerol 3-phosphate + H+ + fa1coa,Iso-C14:0 CoA Isotetradecanoyl-CoA -> 1-isotetradecanoyl-sn-glycerol 3-phosphate (12-methyl-tridecanoyl, iso-C14) + CoA  (cytosol)
   Genes: Vibrio_harveyi_1DA3__.RAST.CDS.3086 or (Vibrio_harveyi_1DA3__.RAST.CDS.4452 and Vibrio_harveyi_1DA3__.RAST.CDS.2435)

95. isotetradecanoyl-1-acylglycerol-3-phosphate O-acyltransferase, EC 2.3.1.51
   1-isotetradecanoyl-sn-glycerol 3-phosphate (12-methyl-tridecanoyl, iso-C14) + fa1coa,Iso-C14:0 CoA Isotetradecanoyl-CoA -> CoA + H+ + 1,2-diisotetradecanoyl-sn-glycerol 3-phosphate (12-methyl-tridecanoyl, iso-C14)  (cytosol)
   Genes: Vibrio_harveyi_1DA3__.RAST.CDS.4443 or Vibrio_harveyi_1DA3__.RAST.CDS.883 or Vibrio_harveyi_1DA3__.RAST.CDS.3638

96. isotetradecanoyl-phosphatidate cytidylyltransferase, EC 2.7.7.41
   CTP + H+ + 1,2-diisotetradecanoyl-sn-glycerol 3-phosphate (12-methyl-tridecanoyl, iso-C14) -> CDP-1,2-diisotetradecanoylglycerol (12-methyl-tridecanoyl, iso-C14) + Diphosphate  (cytosol)
   Genes: Vibrio_harveyi_1DA3__.RAST.CDS.4106

97. isotetradecanoyl-CDPdiacylglycerolsn-glycerol-3-phosphate 3-phosphatidyltransferase, EC 2.7.8.5
   CDP-1,2-diisotetradecanoylglycerol (12-methyl-tridecanoyl, iso-C14) + Glycerol 3-phosphate -> CMP + H+ + Phosphatidylglycerophosphate (12-methyltridecanoyl, iso-C14)  (cytosol)
   Genes: Vibrio_harveyi_1DA3__.RAST.CDS.418

98. isotetradecanoyl-Phosphatidylglycerophosphate phosphohydrolase, EC 3.1.3.27
   H2O + Phosphatidylglycerophosphate (12-methyltridecanoyl, iso-C14) -> Phosphatidylglycerol (12-methyltridecanoyl, iso-C14) + phosphate  (cytosol)
   Genes: Vibrio_harveyi_1DA3__.RAST.CDS.2122 or Vibrio_harveyi_1DA3__.RAST.CDS.4931

99. isotetradecanoyl-CDPdiacylglycerol-serine O-phosphatidyltransferase, EC 2.7.8.8
   CDP-1,2-diisotetradecanoylglycerol (12-methyl-tridecanoyl, iso-C14) + L-serine -> CMP + H+ + Phosphatidylserine (12-methyl-tridecanoyl, iso-C14)  (cytosol)
   Genes: Vibrio_harveyi_1DA3__.RAST.CDS.826

100. isotetradecanoyl-phosphatidylserine decarboxylase, EC 4.1.1.65
   H+ + Phosphatidylserine (12-methyl-tridecanoyl, iso-C14) -> CO2 + Phosphatidylethanolamine (12-methyl-tridecanoyl, iso-C14)  (cytosol)
   Genes: Vibrio_harveyi_1DA3__.RAST.CDS.214

101. isopentadecanoyl-glycerol-3-phosphate O-acyltransferase, EC 2.3.1.15
   Glycerol 3-phosphate + H+ + fa3coa,Iso-C15:0 CoA Isopentadecanoyl-CoA -> 1-isopentadecanoyl-sn-glycerol 3-phosphate (13-methyl-tetradecanoyl, iso-C15) + CoA  (cytosol)
   Genes: Vibrio_harveyi_1DA3__.RAST.CDS.3086 or (Vibrio_harveyi_1DA3__.RAST.CDS.4452 and Vibrio_harveyi_1DA3__.RAST.CDS.2435)

102. isopentadecanoyl-1-acylglycerol-3-phosphate O-acyltransferase, EC 2.3.1.51
   1-isopentadecanoyl-sn-glycerol 3-phosphate (13-methyl-tetradecanoyl, iso-C15) + fa3coa,Iso-C15:0 CoA Isopentadecanoyl-CoA -> CoA + H+ + 1,2-diisopentadecanoyl-sn-glycerol 3-phosphate (13-methyl-tetradecanoyl, iso-C15)  (cytosol)
   Genes: Vibrio_harveyi_1DA3__.RAST.CDS.883 or Vibrio_harveyi_1DA3__.RAST.CDS.4443 or Vibrio_harveyi_1DA3__.RAST.CDS.3638

103. isopentadecanoyl-phosphatidate cytidylyltransferase, EC 2.7.7.41
   CTP + H+ + 1,2-diisopentadecanoyl-sn-glycerol 3-phosphate (13-methyl-tetradecanoyl, iso-C15) -> CDP-1,2-diisopentadecanoylglycerol (13-methyl-tetradecanoyl, iso-C15) + Diphosphate  (cytosol)
   Genes: Vibrio_harveyi_1DA3__.RAST.CDS.4106

104. isopentadecanoyl-CDPdiacylglycerolsn-glycerol-3-phosphate 3-phosphatidyltransferase, EC 2.7.8.5
   CDP-1,2-diisopentadecanoylglycerol (13-methyl-tetradecanoyl, iso-C15) + Glycerol 3-phosphate -> CMP + H+ + Phosphatidylglycerophosphate (13-methyltetradecanoyl, iso-C15)  (cytosol)
   Genes: Vibrio_harveyi_1DA3__.RAST.CDS.418

105. isopentadecanoyl-Phosphatidylglycerophosphate phosphohydrolase, EC 3.1.3.27
   H2O + Phosphatidylglycerophosphate (13-methyltetradecanoyl, iso-C15) -> Phosphatidylglycerol (13-methyltetradecanoyl, iso-C15) + phosphate  (cytosol)
   Genes: Vibrio_harveyi_1DA3__.RAST.CDS.2122 or Vibrio_harveyi_1DA3__.RAST.CDS.4931

106. isopentadecanoyl-CDPdiacylglycerol-serine O-phosphatidyltransferase, EC 2.7.8.8
   CDP-1,2-diisopentadecanoylglycerol (13-methyl-tetradecanoyl, iso-C15) + L-serine -> CMP + H+ + Phosphatidylserine (13-methyl-tetradecanoyl, iso-C15)  (cytosol)
   Genes: Vibrio_harveyi_1DA3__.RAST.CDS.826

107. isopentadecanoyl-phosphatidylserine decarboxylase, EC 4.1.1.65
   H+ + Phosphatidylserine (13-methyl-tetradecanoyl, iso-C15) -> CO2 + Phosphatidylethanolamine (13-methyl-tetradecanoyl, iso-C15)  (cytosol)
   Genes: Vibrio_harveyi_1DA3__.RAST.CDS.214

108. isohexadecanoyl-glycerol-3-phosphate O-acyltransferase, EC 2.3.1.15
   Glycerol 3-phosphate + H+ + fa6coa,Iso-C16:0 CoA Isohexadecanoyl-CoA -> 1-isohexadecanoyl-sn-glycerol 3-phosphate (14-methyl-pentadecanoyl, iso-C16) + CoA  (cytosol)
   Genes: Vibrio_harveyi_1DA3__.RAST.CDS.3086 or (Vibrio_harveyi_1DA3__.RAST.CDS.4452 and Vibrio_harveyi_1DA3__.RAST.CDS.2435)

109. isohexadecanoyl-1-acylglycerol-3-phosphate O-acyltransferase, EC 2.3.1.51
   1-isohexadecanoyl-sn-glycerol 3-phosphate (14-methyl-pentadecanoyl, iso-C16) + fa6coa,Iso-C16:0 CoA Isohexadecanoyl-CoA -> CoA + H+ + 1,2-diisohexadecanoyl-sn-glycerol 3-phosphate (14-methyl-pentadecanoyl, iso-C16)  (cytosol)
   Genes: Vibrio_harveyi_1DA3__.RAST.CDS.4443 or Vibrio_harveyi_1DA3__.RAST.CDS.883 or Vibrio_harveyi_1DA3__.RAST.CDS.3638

110. isohexadecanoyl-phosphatidate cytidylyltransferase, EC 2.7.7.41
   CTP + H+ + 1,2-diisohexadecanoyl-sn-glycerol 3-phosphate (14-methyl-pentadecanoyl, iso-C16) -> CDP-1,2-diisohexadecanoylglycerol (14-methyl-pentadecanoyl, iso-C16) + Diphosphate  (cytosol)
   Genes: Vibrio_harveyi_1DA3__.RAST.CDS.4106

111. isohexadecanoyl-CDPdiacylglycerolsn-glycerol-3-phosphate 3-phosphatidyltransferase, EC 2.7.8.5
   CDP-1,2-diisohexadecanoylglycerol (14-methyl-pentadecanoyl, iso-C16) + Glycerol 3-phosphate -> CMP + H+ + Phosphatidylglycerophosphate (14-methylpentadecanoyl, iso-C16)  (cytosol)
   Genes: Vibrio_harveyi_1DA3__.RAST.CDS.418

112. isohexadecanoyl-Phosphatidylglycerophosphate phosphohydrolase, EC 3.1.3.27
   H2O + Phosphatidylglycerophosphate (14-methylpentadecanoyl, iso-C16) -> Phosphatidylglycerol (14-methylpentadecanoyl, iso-C16) + phosphate  (cytosol)
   Genes: Vibrio_harveyi_1DA3__.RAST.CDS.2122 or Vibrio_harveyi_1DA3__.RAST.CDS.4931

113. isohexadecanoyl-CDPdiacylglycerol-serine O-phosphatidyltransferase, EC 2.7.8.8
   CDP-1,2-diisohexadecanoylglycerol (14-methyl-pentadecanoyl, iso-C16) + L-serine -> CMP + H+ + Phosphatidylserine (14-methyl-pentadecanoyl, iso-C16)  (cytosol)
   Genes: Vibrio_harveyi_1DA3__.RAST.CDS.826

114. isohexadecanoyl-phosphatidylserine decarboxylase, EC 4.1.1.65
   H+ + Phosphatidylserine (14-methyl-pentadecanoyl, iso-C16) -> CO2 + Phosphatidylethanolamine (14-methyl-pentadecanoyl, iso-C16)  (cytosol)
   Genes: Vibrio_harveyi_1DA3__.RAST.CDS.214

115. isoheptadecanoyl-glycerol-3-phosphate O-acyltransferase, EC 2.3.1.15
   Glycerol 3-phosphate + fa11coa, Iso-C17:0 CoA Isoheptadecanoyl-CoA -> 1-isoheptadecanoyl-sn-glycerol 3-phosphate (15-methyl-hexadecanoyl, iso-C17) + CoA  (cytosol)
   Genes: Vibrio_harveyi_1DA3__.RAST.CDS.3086 or (Vibrio_harveyi_1DA3__.RAST.CDS.4452 and Vibrio_harveyi_1DA3__.RAST.CDS.2435)

116. isoheptadecanoyl-1-acylglycerol-3-phosphate O-acyltransferase, EC 2.3.1.51
   1-isoheptadecanoyl-sn-glycerol 3-phosphate (15-methyl-hexadecanoyl, iso-C17) + fa11coa, Iso-C17:0 CoA Isoheptadecanoyl-CoA -> CoA + 1,2-diisoheptadecanoyl-sn-glycerol 3-phosphate (15-methyl-hexadecanoyl, iso-C17)  (cytosol)
   Genes: Vibrio_harveyi_1DA3__.RAST.CDS.4443 or Vibrio_harveyi_1DA3__.RAST.CDS.883 or Vibrio_harveyi_1DA3__.RAST.CDS.3638

117. isoheptadecanoyl-phosphatidate cytidylyltransferase, EC 2.7.7.41
   CTP + H+ + 1,2-diisoheptadecanoyl-sn-glycerol 3-phosphate (15-methyl-hexadecanoyl, iso-C17) -> CDP-1,2-diisoheptadecanoylglycerol (15-methyl-hexadecanoyl, iso-C17) + Diphosphate  (cytosol)
   Genes: Vibrio_harveyi_1DA3__.RAST.CDS.4106

118. isoheptadecanoyl-CDPdiacylglycerolsn-glycerol-3-phosphate 3-phosphatidyltransferase, EC 2.7.8.5
   CDP-1,2-diisoheptadecanoylglycerol (15-methyl-hexadecanoyl, iso-C17) + Glycerol 3-phosphate -> CMP + H+ + Phosphatidylglycerophosphate (15-methyl-hexadecanoyl, iso-C17)  (cytosol)
   Genes: Vibrio_harveyi_1DA3__.RAST.CDS.418

119. isoheptadecanoyl-Phosphatidylglycerophosphate phosphohydrolase, EC 3.1.3.27
   H2O + Phosphatidylglycerophosphate (15-methyl-hexadecanoyl, iso-C17) -> Phosphatidylglycerol (15-methyl-hexadecanoyl, iso-C17) + phosphate  (cytosol)
   Genes: Vibrio_harveyi_1DA3__.RAST.CDS.2122 or Vibrio_harveyi_1DA3__.RAST.CDS.4931

120. isoheptadecanoyl-CDPdiacylglycerol-serine O-phosphatidyltransferase, EC 2.7.8.8
   CDP-1,2-diisoheptadecanoylglycerol (15-methyl-hexadecanoyl, iso-C17) + L-serine -> CMP + H+ + Phosphatidylserine (15-methyl-hexadecanoyl, iso-C17)  (cytosol)
   Genes: Vibrio_harveyi_1DA3__.RAST.CDS.826

121. isoheptadecanoyl-phosphatidylserine decarboxylase, EC 4.1.1.65
   H+ + Phosphatidylserine (15-methyl-hexadecanoyl, iso-C17) -> CO2 + Phosphatidylethanolamine (15-methyl-hexadecanoyl, iso-C17)  (cytosol)
   Genes: Vibrio_harveyi_1DA3__.RAST.CDS.214

122. Glycerol-3-Phosphate Dehydrogenase (NAD), EC 1.1.1.94
   Glycerol 3-phosphate + NAD+ <-> Dihydroxyacetone phosphate + H+ + NADH  (cytosol)
   Genes: Vibrio_harveyi_1DA3__.RAST.CDS.2082

123. Alkaline Phosphatase, EC 3.1.3.1
   Dihydroxyacetone phosphate + H2O -> glycerone + phosphate  (cytosol)
   Genes: Vibrio_harveyi_1DA3__.RAST.CDS.2535 or Vibrio_harveyi_1DA3__.RAST.CDS.777 or Vibrio_harveyi_1DA3__.RAST.CDS.3501 or Vibrio_harveyi_1DA3__.RAST.CDS.2675

124. glycerol-3-phosphate dehydrogenase (NADP), EC 1.1.1.94
   Glycerol 3-phosphate + NADP+ -> Dihydroxyacetone phosphate + H+ + NADPH  (cytosol)
   Genes: Vibrio_harveyi_1DA3__.RAST.CDS.2082

125. glycerol-3-phosphate dehydrogenase (ubiquinone-8), EC 1.1.99.5
   Glycerol 3-phosphate + Ubiquinone-8 -> Dihydroxyacetone phosphate + Ubiquinol-8  (cytosol)
   Genes: Vibrio_harveyi_1DA3__.RAST.CDS.3992

126. glycerol-3-phosphate dehydrogenase (menaquinone-8), EC 1.1.99.5
   Glycerol 3-phosphate + Menaquinone 8 -> Dihydroxyacetone phosphate + Menaquinol 8  (cytosol)
   Genes: Vibrio_harveyi_1DA3__.RAST.CDS.3992

127. glycerol-3-phosphate dehydrogenase (demethylmenaquinone-8), EC 1.1.99.5
   2-Demethylmenaquinone 8 + Glycerol 3-phosphate -> 2-Demethylmenaquinol 8 + Dihydroxyacetone phosphate  (cytosol)
   Genes: Vibrio_harveyi_1DA3__.RAST.CDS.3992

128. glycerol 3 phosphate dehydrogenase FAD irreversible
   FAD + Glycerol 3-phosphate -> Dihydroxyacetone phosphate + FADH2  (cytosol)
   Genes: Vibrio_harveyi_1DA3__.RAST.CDS.3992

129. Phosphatidylserine syntase (n-C14:0), EC 2.7.8.8
   CDP-1,2-ditetradecanoylglycerol + L-serine -> CMP + H+ + phosphatidylserine (ditetradecanoyl, n-C14:0)  (cytosol)
   Genes: Vibrio_harveyi_1DA3__.RAST.CDS.826

130. Phosphatidylserine decarboxylase (n-C14:0), EC 4.1.1.65
   H+ + phosphatidylserine (ditetradecanoyl, n-C14:0) -> CO2 + phosphatidylethanolamine (ditetradecanoyl, n-C14:0)  (cytosol)
   Genes: Vibrio_harveyi_1DA3__.RAST.CDS.214

131. diacylglycerol kinase (n-C12:0), EC 2.7.1.107
   1,2-Diacyl-sn-glycerol (didodecanoyl, n-C12:0) + ATP -> ADP + H+ + 1,2-didodecanoyl-sn-glycerol 3-phosphate  (cytosol)
   Genes: Vibrio_harveyi_1DA3__.RAST.CDS.901 or Vibrio_harveyi_1DA3__.RAST.CDS.5322

132. diacylglycerol kinase (n-C14:0), EC 2.7.1.107
   1,2-Diacyl-sn-glycerol (ditetradecanoyl, n-C14:0) + ATP -> ADP + H+ + 1,2-ditetradecanoyl-sn-glycerol 3-phosphate  (cytosol)
   Genes: Vibrio_harveyi_1DA3__.RAST.CDS.901 or Vibrio_harveyi_1DA3__.RAST.CDS.5322

133. diacylglycerol kinase (n-C14:1), EC 2.7.1.107
   1,2-Diacyl-sn-glycerol (ditetradec-7-enoyl, n-C14:1) + ATP -> ADP + H+ + 1,2-ditetradec-7-enoyl-sn-glycerol 3-phosphate  (cytosol)
   Genes: Vibrio_harveyi_1DA3__.RAST.CDS.5322 or Vibrio_harveyi_1DA3__.RAST.CDS.901

134. diacylglycerol kinase (n-C16:0), EC 2.7.1.107
   1,2-Diacyl-sn-glycerol (dihexadecanoyl, n-C16:0) + ATP -> ADP + H+ + 1,2-dihexadecanoyl-sn-glycerol 3-phosphate  (cytosol)
   Genes: Vibrio_harveyi_1DA3__.RAST.CDS.901 or Vibrio_harveyi_1DA3__.RAST.CDS.5322

135. diacylglycerol kinase (n-C16:1), EC 2.7.1.107
   1,2-Diacyl-sn-glycerol (dihexadec-9-enoyl, n-C16:1) + ATP -> ADP + H+ + 1,2-dihexadec-9-enoyl-sn-glycerol 3-phosphate  (cytosol)
   Genes: Vibrio_harveyi_1DA3__.RAST.CDS.5322 or Vibrio_harveyi_1DA3__.RAST.CDS.901

136. diacylglycerol kinase (n-C18:0), EC 2.7.1.107
   1,2-Diacyl-sn-glycerol (dioctadecanoyl, n-C18:0) + ATP -> ADP + H+ + 1,2-dioctadecanoyl-sn-glycerol 3-phosphate  (cytosol)
   Genes: Vibrio_harveyi_1DA3__.RAST.CDS.901 or Vibrio_harveyi_1DA3__.RAST.CDS.5322

137. diacylglycerol kinase (n-C18:1), EC 2.7.1.107
   1,2-Diacyl-sn-glycerol (dioctadec-11-enoyl, n-C18:1) + ATP -> ADP + H+ + 1,2-dioctadec-11-enoyl-sn-glycerol 3-phosphate  (cytosol)
   Genes: Vibrio_harveyi_1DA3__.RAST.CDS.5322 or Vibrio_harveyi_1DA3__.RAST.CDS.901

138. Glycerophosphodiester Phosphodiesterase (Glycerophosphocholine), EC 3.1.4.2, 3.1.4.46
   sn-Glycero-3-phosphocholine + H2O -> Choline + Glycerol 3-phosphate + H+  (cytosol)
   Genes: Vibrio_harveyi_1DA3__.RAST.CDS.3308 or Vibrio_harveyi_1DA3__.RAST.CDS.3997 or Vibrio_harveyi_1DA3__.RAST.CDS.2711

139. anteisoheptadecanoyl-Diacylglycerol kinase, EC 2.7.1.107
   1,2-Dianteisoheptadecanoyl-sn-glycerol + ATP -> ADP + H+ + 1,2-dianteisoheptadecanoyl-sn-glycerol 3-phosphate (14-methyl-hexadecanoyl, anteiso-C17)  (cytosol)
   Genes: Vibrio_harveyi_1DA3__.RAST.CDS.5322 or Vibrio_harveyi_1DA3__.RAST.CDS.901

140. anteisopentadecanoyl-Diacylglycerol kinase, EC 2.7.1.107
   1,2-Dianteisopentadecanoyl-sn-glycerol + ATP -> ADP + H+ + 1,2-dianteisopentadecanoyl-sn-glycerol 3-phosphate (12-methyl-tetradecanoyl, anteiso-C15)  (cytosol)
   Genes: Vibrio_harveyi_1DA3__.RAST.CDS.5322 or Vibrio_harveyi_1DA3__.RAST.CDS.901

141. isoheptadecanoyl-Diacylglycerol kinase, EC 2.7.1.107
   1,2-Diisoheptadecanoyl-sn-glycerol + ATP -> ADP + H+ + 1,2-diisoheptadecanoyl-sn-glycerol 3-phosphate (15-methyl-hexadecanoyl, iso-C17)  (cytosol)
   Genes: Vibrio_harveyi_1DA3__.RAST.CDS.901 or Vibrio_harveyi_1DA3__.RAST.CDS.5322

142. isohexadecanoyl-Diacylglycerol kinase, EC 2.7.1.107
   1,2-Diisohexadecanoyl-sn-glycerol + ATP -> ADP + H+ + 1,2-diisohexadecanoyl-sn-glycerol 3-phosphate (14-methyl-pentadecanoyl, iso-C16)  (cytosol)
   Genes: Vibrio_harveyi_1DA3__.RAST.CDS.901 or Vibrio_harveyi_1DA3__.RAST.CDS.5322

143. isopentadecanoyl-Diacylglycerol kinase, EC 2.7.1.107
   1,2-Diisopentadecanoyl-sn-glycerol + ATP -> ADP + H+ + 1,2-diisopentadecanoyl-sn-glycerol 3-phosphate (13-methyl-tetradecanoyl, iso-C15)  (cytosol)
   Genes: Vibrio_harveyi_1DA3__.RAST.CDS.5322 or Vibrio_harveyi_1DA3__.RAST.CDS.901

144. isotetradecanoyl-Diacylglycerol kinase, EC 2.7.1.107
   1,2-Diisotetradecanoyl-sn-glycerol + ATP -> ADP + H+ + 1,2-diisotetradecanoyl-sn-glycerol 3-phosphate (12-methyl-tridecanoyl, iso-C14)  (cytosol)
   Genes: Vibrio_harveyi_1DA3__.RAST.CDS.901 or Vibrio_harveyi_1DA3__.RAST.CDS.5322

145. Lysophospholipase L1 (2-acylglycerophosphoethanolamine, n-C12:0), EC 3.1.1.5
   1-Acyl-sn-glycero-3-phosphoethanolamine (n-C12:0) + H2O -> laurate + sn-Glycero-3-phosphoethanolamine + H+  (cytosol)
   Genes: Vibrio_harveyi_1DA3__.RAST.CDS.3112 or Vibrio_harveyi_1DA3__.RAST.CDS.991

146. Glycerophosphodiester phosphodiesterase (Glycerophosphoethanolamine), EC 3.1.4.46
   sn-Glycero-3-phosphoethanolamine + H2O -> Ethanolamine + Glycerol 3-phosphate + H+  (cytosol)
   Genes: Vibrio_harveyi_1DA3__.RAST.CDS.3308 or Vibrio_harveyi_1DA3__.RAST.CDS.3997 or Vibrio_harveyi_1DA3__.RAST.CDS.2711

147. Lysophospholipase L1 (2-acylglycerophosphoethanolamine, n-C14:0), EC 3.1.1.5
   1-Acyl-sn-glycero-3-phosphoethanolamine (n-C14:0) + H2O -> sn-Glycero-3-phosphoethanolamine + H+ + tetradecanoate (n-C14:0)  (cytosol)
   Genes: Vibrio_harveyi_1DA3__.RAST.CDS.991 or Vibrio_harveyi_1DA3__.RAST.CDS.3112

148. Lysophospholipase L1 (2-acylglycerophosphoethanolamine, n-C14:1), EC 3.1.1.5
   1-Acyl-sn-glycero-3-phosphoethanolamine (n-C14:1) + H2O -> sn-Glycero-3-phosphoethanolamine + H+ + tetradecenoate (n-C14:1)  (cytosol)
   Genes: Vibrio_harveyi_1DA3__.RAST.CDS.3112 or Vibrio_harveyi_1DA3__.RAST.CDS.991

149. Lysophospholipase L1 (2-acylglycerophosphoethanolamine, n-C16:0), EC 3.1.1.5
   1-Acyl-sn-glycero-3-phosphoethanolamine (n-C16:0) + H2O -> sn-Glycero-3-phosphoethanolamine + H+ + Hexadecanoate (n-C16:0)  (cytosol)
   Genes: Vibrio_harveyi_1DA3__.RAST.CDS.3112 or Vibrio_harveyi_1DA3__.RAST.CDS.991

150. Lysophospholipase L1 (2-acylglycerophosphoethanolamine, n-C16:1), EC 3.1.1.5
   1-Acyl-sn-glycero-3-phosphoethanolamine (n-C16:1) + H2O -> sn-Glycero-3-phosphoethanolamine + H+ + Hexadecenoate (n-C16:1)  (cytosol)
   Genes: Vibrio_harveyi_1DA3__.RAST.CDS.3112 or Vibrio_harveyi_1DA3__.RAST.CDS.991

151. Lysophospholipase L1 (2-acylglycerophosphoethanolamine, n-C18:0), EC 3.1.1.5
   1-Acyl-sn-glycero-3-phosphoethanolamine (n-C18:0) + H2O -> sn-Glycero-3-phosphoethanolamine + H+ + octadecanoate (n-C18:0)  (cytosol)
   Genes: Vibrio_harveyi_1DA3__.RAST.CDS.991 or Vibrio_harveyi_1DA3__.RAST.CDS.3112

152. Lysophospholipase L1 (2-acylglycerophosphoethanolamine, n-C18:1), EC 3.1.1.5
   1-Acyl-sn-glycero-3-phosphoethanolamine (n-C18:1) + H2O -> sn-Glycero-3-phosphoethanolamine + H+ + octadecenoate (n-C18:1)  (cytosol)
   Genes: Vibrio_harveyi_1DA3__.RAST.CDS.3112 or Vibrio_harveyi_1DA3__.RAST.CDS.991

153. Lysophospholipase L1 (2-acylglycerophosphoglycerol, n-C12:0), EC 3.1.1.5
   1-Acyl-sn-glycero-3-phosphoglycerol (n-C12:0) + H2O -> laurate + Glycerophosphoglycerol + H+  (cytosol)
   Genes: Vibrio_harveyi_1DA3__.RAST.CDS.3112 or Vibrio_harveyi_1DA3__.RAST.CDS.991

154. Glycerophosphodiester phosphodiesterase (Glycerophosphoglycerol), EC 3.1.4.46
   Glycerophosphoglycerol + H2O -> Glycerol 3-phosphate + Glycerol + H+  (cytosol)
   Genes: Vibrio_harveyi_1DA3__.RAST.CDS.2711 or Vibrio_harveyi_1DA3__.RAST.CDS.3997 or Vibrio_harveyi_1DA3__.RAST.CDS.3308

155. Lysophospholipase L1 (2-acylglycerophosphoglycerol, n-C14:0), EC 3.1.1.5
   1-Acyl-sn-glycero-3-phosphoglycerol (n-C14:0) + H2O -> Glycerophosphoglycerol + H+ + tetradecanoate (n-C14:0)  (cytosol)
   Genes: Vibrio_harveyi_1DA3__.RAST.CDS.3112 or Vibrio_harveyi_1DA3__.RAST.CDS.991

156. Lysophospholipase L1 (2-acylglycerophosphoglycerol, n-C14:1), EC 3.1.1.5
   1-Acyl-sn-glycero-3-phosphoglycerol (n-C14:1) + H2O -> Glycerophosphoglycerol + H+ + tetradecenoate (n-C14:1)  (cytosol)
   Genes: Vibrio_harveyi_1DA3__.RAST.CDS.991 or Vibrio_harveyi_1DA3__.RAST.CDS.3112

157. Lysophospholipase L1 (2-acylglycerophosphoglycerol, n-C16:0), EC 3.1.1.5
   1-Acyl-sn-glycero-3-phosphoglycerol (n-C16:0) + H2O -> Glycerophosphoglycerol + H+ + Hexadecanoate (n-C16:0)  (cytosol)
   Genes: Vibrio_harveyi_1DA3__.RAST.CDS.3112 or Vibrio_harveyi_1DA3__.RAST.CDS.991

158. Lysophospholipase L1 (2-acylglycerophosphoglycerol, n-C16:1), EC 3.1.1.5
   1-Acyl-sn-glycero-3-phosphoglycerol (n-C16:1) + H2O -> Glycerophosphoglycerol + H+ + Hexadecenoate (n-C16:1)  (cytosol)
   Genes: Vibrio_harveyi_1DA3__.RAST.CDS.991 or Vibrio_harveyi_1DA3__.RAST.CDS.3112

159. Lysophospholipase L1 (2-acylglycerophosphoglycerol, n-C18:0), EC 3.1.1.5
   1-Acyl-sn-glycero-3-phosphoglycerol (n-C18:0) + H2O -> Glycerophosphoglycerol + H+ + octadecanoate (n-C18:0)  (cytosol)
   Genes: Vibrio_harveyi_1DA3__.RAST.CDS.991 or Vibrio_harveyi_1DA3__.RAST.CDS.3112

160. Lysophospholipase L1 (2-acylglycerophosphoglycerol, n-C18:1), EC 3.1.1.5
   1-Acyl-sn-glycero-3-phosphoglycerol (n-C18:1) + H2O -> Glycerophosphoglycerol + H+ + octadecenoate (n-C18:1)  (cytosol)
   Genes: Vibrio_harveyi_1DA3__.RAST.CDS.3112 or Vibrio_harveyi_1DA3__.RAST.CDS.991

161. Lysophospholipase L2 (2-acylglycerophosphotidate, n-C12:0), EC 3.1.1.5
   2-dodecanoyl-sn-glycerol 3-phosphate + H2O -> laurate + Glycerol 3-phosphate + 2 H+  (cytosol)
   Genes: Vibrio_harveyi_1DA3__.RAST.CDS.3112 or Vibrio_harveyi_1DA3__.RAST.CDS.991

162. Lysophospholipase L2 (2-acylglycerophosphotidate, n-C14:0), EC 3.1.1.5
   2-tetradecanoyl-sn-glycerol 3-phosphate + H2O -> Glycerol 3-phosphate + 2 H+ + tetradecanoate (n-C14:0)  (cytosol)
   Genes: Vibrio_harveyi_1DA3__.RAST.CDS.3112 or Vibrio_harveyi_1DA3__.RAST.CDS.991

163. Lysophospholipase L2 (2-acylglycerophosphotidate, n-C14:1), EC 3.1.1.5
   2-tetradec-7-enoyl-sn-glycerol 3-phosphate + H2O -> Glycerol 3-phosphate + 2 H+ + tetradecenoate (n-C14:1)  (cytosol)
   Genes: Vibrio_harveyi_1DA3__.RAST.CDS.991 or Vibrio_harveyi_1DA3__.RAST.CDS.3112

164. Lysophospholipase L2 (2-acylglycerophosphotidate, n-C16:0), EC 3.1.1.5
   2-hexadecanoyl-sn-glycerol 3-phosphate + H2O -> Glycerol 3-phosphate + 2 H+ + Hexadecanoate (n-C16:0)  (cytosol)
   Genes: Vibrio_harveyi_1DA3__.RAST.CDS.3112 or Vibrio_harveyi_1DA3__.RAST.CDS.991

165. Lysophospholipase L2 (2-acylglycerophosphotidate, n-C16:1), EC 3.1.1.5
   2-hexadec-9-enoyl-sn-glycerol 3-phosphate + H2O -> Glycerol 3-phosphate + 2 H+ + Hexadecenoate (n-C16:1)  (cytosol)
   Genes: Vibrio_harveyi_1DA3__.RAST.CDS.3112 or Vibrio_harveyi_1DA3__.RAST.CDS.991

166. Lysophospholipase L2 (2-acylglycerophosphotidate, n-C18:0), EC 3.1.1.5
   2-octadecanoyl-sn-glycerol 3-phosphate + H2O -> Glycerol 3-phosphate + 2 H+ + octadecanoate (n-C18:0)  (cytosol)
   Genes: Vibrio_harveyi_1DA3__.RAST.CDS.3112 or Vibrio_harveyi_1DA3__.RAST.CDS.991

167. Lysophospholipase L2 (2-acylglycerophosphotidate, n-C18:1), EC 3.1.1.5
   2-octadec-11-enoyl-sn-glycerol 3-phosphate + H2O -> Glycerol 3-phosphate + 2 H+ + octadecenoate (n-C18:1)  (cytosol)
   Genes: Vibrio_harveyi_1DA3__.RAST.CDS.3112 or Vibrio_harveyi_1DA3__.RAST.CDS.991

168. Lysophospholipase L2 (2-acylglycerophosphoethanolamine, n-C12:0), EC 3.1.1.5
   2-Acyl-sn-glycero-3-phosphoethanolamine (n-C12:0) + H2O -> laurate + sn-Glycero-3-phosphoethanolamine + H+  (cytosol)
   Genes: Vibrio_harveyi_1DA3__.RAST.CDS.3112 or Vibrio_harveyi_1DA3__.RAST.CDS.991

169. Lysophospholipase L2 (2-acylglycerophosphoethanolamine, n-C14:0), EC 3.1.1.5
   2-Acyl-sn-glycero-3-phosphoethanolamine (n-C14:0) + H2O -> sn-Glycero-3-phosphoethanolamine + H+ + tetradecanoate (n-C14:0)  (cytosol)
   Genes: Vibrio_harveyi_1DA3__.RAST.CDS.3112 or Vibrio_harveyi_1DA3__.RAST.CDS.991

170. Lysophospholipase L2 (2-acylglycerophosphoethanolamine, n-C14:1), EC 3.1.1.5
   2-Acyl-sn-glycero-3-phosphoethanolamine (n-C14:1) + H2O -> sn-Glycero-3-phosphoethanolamine + H+ + tetradecenoate (n-C14:1)  (cytosol)
   Genes: Vibrio_harveyi_1DA3__.RAST.CDS.3112 or Vibrio_harveyi_1DA3__.RAST.CDS.991

171. Lysophospholipase L2 (2-acylglycerophosphoethanolamine, n-C16:0), EC 3.1.1.5
   2-Acyl-sn-glycero-3-phosphoethanolamine (n-C16:0) + H2O -> sn-Glycero-3-phosphoethanolamine + H+ + Hexadecanoate (n-C16:0)  (cytosol)
   Genes: Vibrio_harveyi_1DA3__.RAST.CDS.991 or Vibrio_harveyi_1DA3__.RAST.CDS.3112

172. Lysophospholipase L2 (2-acylglycerophosphoethanolamine, n-C16:1), EC 3.1.1.5
   2-Acyl-sn-glycero-3-phosphoethanolamine (n-C16:1) + H2O -> sn-Glycero-3-phosphoethanolamine + H+ + Hexadecenoate (n-C16:1)  (cytosol)
   Genes: Vibrio_harveyi_1DA3__.RAST.CDS.991 or Vibrio_harveyi_1DA3__.RAST.CDS.3112

173. Lysophospholipase L2 (2-acylglycerophosphoethanolamine, n-C18:0), EC 3.1.1.5
   2-Acyl-sn-glycero-3-phosphoethanolamine (n-C18:0) + H2O -> sn-Glycero-3-phosphoethanolamine + H+ + octadecanoate (n-C18:0)  (cytosol)
   Genes: Vibrio_harveyi_1DA3__.RAST.CDS.3112 or Vibrio_harveyi_1DA3__.RAST.CDS.991

174. Lysophospholipase L2 (2-acylglycerophosphoethanolamine, n-C18:1), EC 3.1.1.5
   2-Acyl-sn-glycero-3-phosphoethanolamine (n-C18:1) + H2O -> sn-Glycero-3-phosphoethanolamine + H+ + octadecenoate (n-C18:1)  (cytosol)
   Genes: Vibrio_harveyi_1DA3__.RAST.CDS.991 or Vibrio_harveyi_1DA3__.RAST.CDS.3112

175. Lysophospholipase L2 (2-acylglycerophosphoglycerol, n-C12:0), EC 3.1.1.5
   2-Acyl-sn-glycero-3-phosphoglycerol (n-C12:0) + H2O -> laurate + Glycerophosphoglycerol + H+  (cytosol)
   Genes: Vibrio_harveyi_1DA3__.RAST.CDS.991 or Vibrio_harveyi_1DA3__.RAST.CDS.3112

176. Lysophospholipase L2 (2-acylglycerophosphoglycerol, n-C14:0), EC 3.1.1.5
   2-Acyl-sn-glycero-3-phosphoglycerol (n-C14:0) + H2O -> Glycerophosphoglycerol + H+ + tetradecanoate (n-C14:0)  (cytosol)
   Genes: Vibrio_harveyi_1DA3__.RAST.CDS.3112 or Vibrio_harveyi_1DA3__.RAST.CDS.991

177. Lysophospholipase L2 (2-acylglycerophosphoglycerol, n-C14:1), EC 3.1.1.5
   2-Acyl-sn-glycero-3-phosphoglycerol (n-C14:1) + H2O -> Glycerophosphoglycerol + H+ + tetradecenoate (n-C14:1)  (cytosol)
   Genes: Vibrio_harveyi_1DA3__.RAST.CDS.3112 or Vibrio_harveyi_1DA3__.RAST.CDS.991

178. Lysophospholipase L2 (2-acylglycerophosphoglycerol, n-C16:0), EC 3.1.1.5
   2-Acyl-sn-glycero-3-phosphoglycerol (n-C16:0) + H2O -> Glycerophosphoglycerol + H+ + Hexadecanoate (n-C16:0)  (cytosol)
   Genes: Vibrio_harveyi_1DA3__.RAST.CDS.991 or Vibrio_harveyi_1DA3__.RAST.CDS.3112

179. Lysophospholipase L2 (2-acylglycerophosphoglycerol, n-C16:1), EC 3.1.1.5
   2-Acyl-sn-glycero-3-phosphoglycerol (n-C16:1) + H2O -> Glycerophosphoglycerol + H+ + Hexadecenoate (n-C16:1)  (cytosol)
   Genes: Vibrio_harveyi_1DA3__.RAST.CDS.991 or Vibrio_harveyi_1DA3__.RAST.CDS.3112

180. Lysophospholipase L2 (2-acylglycerophosphoglycerol, n-C18:0), EC 3.1.1.5
   2-Acyl-sn-glycero-3-phosphoglycerol (n-C18:0) + H2O -> Glycerophosphoglycerol + H+ + octadecanoate (n-C18:0)  (cytosol)
   Genes: Vibrio_harveyi_1DA3__.RAST.CDS.3112 or Vibrio_harveyi_1DA3__.RAST.CDS.991

181. Lysophospholipase L2 (2-acylglycerophosphoglycerol, n-C18:1), EC 3.1.1.5
   2-Acyl-sn-glycero-3-phosphoglycerol (n-C18:1) + H2O -> Glycerophosphoglycerol + H+ + octadecenoate (n-C18:1)  (cytosol)
   Genes: Vibrio_harveyi_1DA3__.RAST.CDS.3112 or Vibrio_harveyi_1DA3__.RAST.CDS.991